Pathway: Selenocompound metabolism - Mucilaginibacter gotjawali
KEGG pathway mgot00450
Organism: Mucilaginibacter gotjawali (Prokaryotes > Bacteria > Bacteroidota > Mucilaginibacter)
Genes are placed on KEGG's reference pathway by orthology. The organism may not use every step.
Class: Metabolism > Metabolism of other amino acids

## Reactions
  Hydrogen selenide => Selenophosphoric acid. ATP + Hydrogen selenide + H2O <=> AMP + Selenophosphoric acid + Orthophosphate (R03595, EC 2.7.9.3). Catalysed by selenide, water dikinase: selD (MgSA37_00507).
  Selenate => Adenylyl selenate. ATP + Selenate <=> Diphosphate + Adenylyl selenate (R04929, EC 2.7.7.4). Catalysed by sulfate adenylyltransferase subunit 1: cysNC (MgSA37_03587); sulfate adenylyltransferase subunit 2: cysD (MgSA37_03588).
  Se-Methyl-L-selenocysteine => Methaneselenol. Se-Methyl-L-selenocysteine + H2O <=> Pyruvate + Ammonia + Methaneselenol (R09366, EC 4.4.1.1). Catalysed by cystathionine gamma-lyase: metC_1 (MgSA37_02896).
  L-Selenocysteine => L-Selenocystathionine. O-Phosphorylhomoserine + L-Selenocysteine <=> L-Selenocystathionine + Orthophosphate (R04944, EC 2.5.1.48). Catalysed by cystathionine gamma-synthase: metC_2 (MgSA37_02973).
  Selenohomocysteine => L-Selenomethionine. Selenohomocysteine + 5-Methyltetrahydropteroyltri-L-glutamate <=> L-Selenomethionine + Tetrahydropteroyltri-L-glutamate (R09365, EC 2.1.1.13). Catalysed by 5-methyltetrahydrofolate--homocysteine methyltransferase: metH (MgSA37_03777).
  L-Selenomethionine => Methaneselenol. L-Selenomethionine + H2O <=> Methaneselenol + Ammonia + 2-Oxobutanoate (R04770, EC 4.4.1.1). Catalysed by cystathionine gamma-lyase: metC_1.
  L-Selenocysteine => L-Selenocystathionine. O-Succinyl-L-homoserine + L-Selenocysteine <=> L-Selenocystathionine + Succinate (R04946, EC 2.5.1.48). Catalysed by cystathionine gamma-synthase: metC_2.
  Selenite => Hydrogen selenide. Hydrogen selenide + 3 NADP+ + 3 H2O <=> Selenite + 3 NADPH + 5 H+ (R03596, EC 1.8.1.9). Catalysed by thioredoxin reductase (NADPH): trxB_2 (MgSA37_02291), trxB_1 (MgSA37_00817).
  Methylselenic acid => Methaneselenol. 2 NADPH + 2 H+ + Methylselenic acid <=> 2 NADP+ + 2 H2O + Methaneselenol (R09372, EC 1.8.1.9). Catalysed by thioredoxin reductase (NADPH): trxB_2, trxB_1.
